Organism: Rattus norvegicus (translated from human by orthology)

Regulation collected from pathway and interaction resources:
1. Signalling regulators without a cited paper, each activates [this gene product]: Hmox1 [Wang]
2. Signalling regulators without a cited paper, each inhibits [this gene product]: Rb1 [KEGG]
3. Crx activates (majority of sources) or inhibits [this gene product] [ExTRI, SIGNOR, TRRUST, DoRothEA confidence D; PMID 10354480, 11934446, 12409453, 15277472, 17760566]
4. Otx2 induces transcription of [this gene product] [DoRothEA-A, HTRI, HTRIdb, SIGNOR, TRRUST, DoRothEA confidence A; PMID 10354480, 10372988, 18628516]
5. A6KH06 represses transcription of [this gene product] [ExTRI, SIGNOR, TRRUST, DoRothEA confidence D; PMID 15277472, 20517486]
6. B2DBE3 represses transcription of [this gene product] [NTNU.Curated, SIGNOR, TRRUST, DoRothEA confidence D; PMID 15277472, 15963234]
7. Binding partners, no direction known: A6HIV7 [KEGG]; A6I3C9 [KEGG]; A6JX14 [KEGG]; Bnip3 [KEGG]; Foxm1 [KEGG]; Xiap [KEGG]

Target: Rbp3
Identifier: A6KFT5